Two-component system - Scrofimicrobium appendicitidis
KEGG pathway sapp02020
Organism: Scrofimicrobium appendicitidis (Prokaryotes > Bacteria > Actinomycetota > Scrofimicrobium)
Projected from a reference pathway through KEGG orthologs, so not all of it need apply to this organism.
Only part of this genome's gene assignments is listed here.
Class: Environmental Information Processing > Signal transduction

Interactions and regulation (reference wiring, genes placed by orthology)
- Key: -> activation, -| inhibition, => induced expression, =| repressed expression, --- binding, -+- dissociation, ..> indirect effect, -/- lost interaction, ... state change.
- mtrB -> mtrA (phosphorylation)
- mtrA => dnaA

Genes
- narH (SAC06_06135): nitrate reductase / nitrite oxidoreductase, beta subunit [K00371; EC 1.7.5.1, 1.7.99.-]
- narI (SAC06_06145): nitrate reductase gamma subunit [K00374; EC 1.7.5.1, 1.7.99.-]
- cydB (SAC06_06650): cytochrome bd ubiquinol oxidase subunit II [K00426; EC 7.1.1.7]
- glsA (SAC06_01915): glutaminase [K01425; EC 3.5.1.2]
- wecB (SAC06_02535): UDP-N-acetylglucosamine 2-epimerase (non-hydrolysing) [K01791; EC 5.1.3.14]
- wecB (SAC06_04655): UDP-N-acetylglucosamine 2-epimerase (non-hydrolysing) [K01791; EC 5.1.3.14]
- SAC06_04820: glutamine synthetase family protein [K01915; EC 6.3.1.2]
- pstS (SAC06_08505): phosphate transport system substrate-binding protein [K02040]
- dnaA (SAC06_00360): chromosomal replication initiator protein [K02313]
- mtrB (SAC06_02635): two-component system, OmpR family, sensor histidine kinase MtrB [K07654; EC 2.7.13.3]
- mtrA (SAC06_02630): two-component system, OmpR family, response regulator MtrA [K07670]
- SAC06_00740: Crp/Fnr family transcriptional regulator [K10914]
- SAC06_01850: TRAP transporter small permease [K11689]
- SAC06_03025: hypothetical protein [K25307; EC 3.1.3.48]
